Sucrose metabolism in Anaerobacillus alkalilacustris

Class: Glycan biosynthesis. Proteins placed by automatic annotation (unreviewed entries).

Other members. Genes: BKP37_15355 (A0A1S2LI98), BKP37_14540 (A0A1S2LIF7), BKP37_02080 (A0A1S2LYU2)
